One subsystem of Path2Models BMID000000141930, a genome-scale metabolic model of Pyrenophora teres f. teres (strain 0-1): 12 reactions and 21 genes.
The model assigns no subsystems; reactions are grouped by the KEGG pathway of their KEGG reaction, so a group may be only a fragment of its pathway. Arrows are two-way because the pipeline did not curate directions.

- H(+) + L-phenylalanine <-> CO(2) + phenylethylamine in the intracellular. L-phenylalanine carboxy-lyase (phenylethylamine-forming) (EC 4.1.1.28, 4.1.1.53), encoded by PTT_10253. KEGG R00699.
- CO(2) + (2-hydroxyphenyl)acetate <-> keto-phenylpyruvate + dioxygen in the intracellular. Phenylpyruvate:oxygen oxidoreductase (hydroxylating,decarboxylating) (EC 1.13.11.27), encoded by PTT_10797 or PTT_11501. KEGG R01372.
- H2O + dioxygen + phenylethylamine <-> NH4(+) + hydrogen peroxide + phenylacetaldehyde in the intracellular. Phenethylamine:oxygen oxidoreductase (deaminating) (EC 1.4.3.21, 1.4.3.22, 1.4.3.4, 1.4.3.6), encoded by PTT_08184 or PTT_09107 or PTT_10091 or PTT_12464. KEGG R02613.
- H(+) + H2O + 2-phenylacetamide <-> H(+) + NH4(+) + phenylacetate in the intracellular. 2-phenylacetamide amidohydrolase (EC 3.5.1.4), encoded by PTT_01530 or PTT_06758 or PTT_11326 or PTT_12691 or PTT_19753 or PTT_20250. KEGG R02540.
- H2O + NAD(+) + L-phenylalanine <-> H(+) + NADH(2-) + NH4(+) + keto-phenylpyruvate in the intracellular. L-phenylalanine:NAD+ oxidoreductase (deaminating) (EC 1.4.1.20, 1.4.1.9), encoded by PTT_08252 or PTT_08476 or PTT_08812 or PTT_15769. KEGG R00688.
- H2O + (2-hydroxyphenyl)acetate + NAD(+) <-> H(+) + NADH(2-) + dioxygen + phenylacetate in the intracellular. R05487 (EC 1.14.13.-), encoded by PTT_19143. KEGG R05487.
- H(+) + NADH(2-) + 3-oxoadipyl-CoA(5-) <-> 3-hydroxyadipyl-CoA + NAD(+) in the intracellular. (S)-3-hydroxyacyl-CoA:NAD+ oxidoreductase (EC 1.1.1.157, 1.1.1.35), encoded by PTT_08712. KEGG R06941.
- H2O + 2,3-didehydroadipoyl-CoA <-> 3-hydroxyadipyl-CoA in the intracellular. (3S)-3-hydroxyacyl-CoA hydro-lyase (EC 4.2.1.17), encoded by PTT_08706. KEGG R06942.
- dioxygen + L-phenylalanine <-> CO(2) + 2-phenylacetamide in the intracellular. L-Phenylalanine:oxygen 2-oxidoreductase (decarboxylating) (EC 1.11.1.21, 1.11.1.7), encoded by PTT_15087. KEGG R00698.
- H2O + dioxygen + L-phenylalanine <-> NH4(+) + keto-phenylpyruvate + hydrogen peroxide in the intracellular. L-Phenylalanine:oxygen oxidoreductase (deaminating) (EC 1.4.3.2), encoded by PTT_08252 or PTT_08476 or PTT_08812 or PTT_15769. KEGG R00689.
- 2-oxoglutarate + L-phenylalanine <-> keto-phenylpyruvate + L-glutamate in the intracellular. L-Phenylalanine:2-oxoglutarate aminotransferase (EC 2.6.1.1, 2.6.1.24, 2.6.1.42, 2.6.1.5, 2.6.1.57, 2.6.1.58, 2.6.1.60, 2.6.1.7, 2.6.1.9), encoded by PTT_08476 or PTT_08252 or PTT_08812 or PTT_15769. KEGG R00694.
- pyruvate + L-phenylalanine <-> keto-phenylpyruvate + L-alanine zwitterion in the intracellular. L-phenylalanine:pyruvate aminotransferase (EC 2.6.1.58), encoded by PTT_08252 or PTT_08476 or PTT_08812 or PTT_15769. KEGG R00692.

Genes: PTT_10253, PTT_08184, PTT_09107, PTT_10091, PTT_12464, PTT_10797, PTT_11501, PTT_08476, PTT_08252, PTT_08812, PTT_15769, PTT_01530, PTT_06758, PTT_11326, PTT_12691, PTT_19753, PTT_20250, PTT_19143, PTT_15087, PTT_08712, PTT_08706

Subsystem: Phenylalanine metabolism